Terpenoid backbone biosynthesis - Denitratisoma sp. DHT3
KEGG pathway deni00900
Organism: Denitratisoma sp. DHT3 (Prokaryotes > Bacteria > Betaproteobacteria > Denitratisoma)
Projected from a reference pathway through KEGG orthologs, so not all of it need apply to this organism.
Only part of this genome's gene assignments is listed here.
Class: Metabolism > Metabolism of terpenoids and polyketides

Reactions
  Acetyl-CoA <=> Acetoacetyl-CoA. 2 Acetyl-CoA <=> CoA + Acetoacetyl-CoA (R00238, EC 2.3.1.9). Catalysed by acetyl-CoA C-acetyltransferase: B9N43_04730.
  trans,trans-Farnesyl diphosphate => di-trans,poly-cis-Undecaprenyl diphosphate. trans,trans-Farnesyl diphosphate + 8 Isopentenyl diphosphate <=> di-trans,poly-cis-Undecaprenyl diphosphate + 8 Diphosphate (R06447, EC 2.5.1.31). Catalysed by undecaprenyl diphosphate synthase: uppS (B9N43_04115).
